Tgfbr2
Organism: Rattus norvegicus (translated from human by orthology)
Identifier: P38438
Protein name: TGF-beta receptor type-2

Regulation collected from pathway and interaction resources:
- Tgfb1 (Transforming growth factor beta-1 proprotein) activates Tgfbr2 [ACSN, CancerCellMap, CellCall, CellTalkDB, Cui2007, DIP, DLRP, EMBRACE, Fantom5, Guide2Pharma, HINT, HPMR, HPRD, InnateDB, IntAct, KEGG, Lit-BM-17, NetPath, Ramilowski2015, SIGNOR, SPIKE, STRING, UniProt, connectomeDB2020, iTALK; PMID 10716993, 12809600, 7935686, 11382746, 12729750, 8106553, 10026191, 7706250, 7878020, 9261125, 20207738, 20860622, 21054789, 21441952, 35443807, 7521335, 8389764, 15034927, 18382895, 20856203, 11157754, 8242742, 11323414, 1333888, 8047140, 1310899, 26194464, 7852346, 10678166, 11013220, 11133108, 11274345, 11278410, 11279127, 11792802, 12154066, 12717440, 12724770, 12738796, 12767520, 14557817, 15003992, 15099563, 15265520, 15282297, 15548370, 15653932, 15761148, 15761153, 16127449, 16200688, 16424049, 16446785, 16474430, 16572188, 17070508, 17404308, 17673906, 17768418, 17934056, 17979848, 18423981, 18490733, 18758450, 18855897, 18922473, 19010789, 19038247, 19050695, 19109155, 19732719, 19747910, 19920116, 20060931, 20519943, 20538542, 20616810, 20644162, 21041659, 21071413, 21098712, 21278795, 21372296, 21614932, 21900405, 22315516, 22703233, 22710166, 22874531, 22943793, 22949611, 23034983, 23070005, 23331499, 23784029, 24132110, 24336330, 24403530, 26192618, 26201938, 26966341, 2871107, 7594497, 8515656, 9311995, 9865696]
- Tgfbr2 (TGF-beta receptor type-2) activates (majority of sources) or inhibits Tgfbr2 [CancerCellMap, DIP, HINT, HPRD, InnateDB, MPPI, NetPath, PhosphoSite, SIGNOR, SPIKE, iPTMnet, phosphoELM; PMID 7878020, 9155023, 9169454, 10026191, 11163210, 11279102, 7521335, 7890683, 9472030, 12015308, 10716993, 11278251, 11323414, 11387212, 11483955, 12000714, 12429842, 15221015, 17673906, 7566156, 8047140, 9435577, 9463378, 9865696, 9926943, 20091742, 24782546]
- Tgfbr1 activates or inhibits Tgfbr2 [BioGRID, Cellinker, Cui2007, DIP, HINT, HPRD, InnateDB, KEGG, Lit-BM-17, NetPath, PhosphoPoint, SPIKE, Wang; PMID 25825445, 24319055, 10026191, 23868260, 7878020, 11483955, 14612425, 18243111, 20207738, 33961781, 7890683, 8576253, 19556242, 19758997, 21791611, 11124802, 11278251, 11323414, 11387212, 15221015, 7566156, 8047140, 9463378, 10716993]
- Tgfb3 (Transforming growth factor beta-3 proprotein) activates Tgfbr2 [BioGRID, CancerCellMap, CellCall, CellTalkDB, Cui2007, DIP, DLRP, Fantom5, Guide2Pharma, HINT, HPMR, HPRD, InnateDB, IntAct, Lit-BM-17, NetPath, Ramilowski2015, SIGNOR, SPIKE, STRING, UniProt, connectomeDB2020, iTALK, scConnect; PMID 11850637, 12729750, 11382746, 7878020, 29170498, 18243111, 21423151, 7852346, 8106553, 15017149, 11157754, 9872992, 17145710, 16446785, 18988627, 21071413, 23180781, 23331499]
- A6JGS6 activates Tgfbr2 [CellCall, CellTalkDB, Cui2007, DLRP, EMBRACE, Fantom5, Guide2Pharma, HINT, HPMR, HPRD, KEGG, NetPath, Ramilowski2015, SIGNOR, SPIKE, STRING, SignaLink3, UniProt, connectomeDB2020, iTALK; PMID 11157754, 12809600, 8106553, 28192420, 28228478, 12729750, 1310899, 16446785, 21071413, 23331499]
- Src (Proto-oncogene tyrosine-protein kinase Src) activates Tgfbr2 [PhosphoSite, REACH, RLIMS-P, SIGNOR, SignaLink3, Sparser, iPTMnet; PMID 16859511, 17440088, 19114990, 21532881, 26357075, 26849234, 34193161, 23331499]
- Smurf1 inhibits Tgfbr2 [ACSN, BioGRID, CancerCellMap, NetPath, SIGNOR, Wang; PMID 15761148, 21572392, 22949611, 27048878, 11278251, 15221015, 22298955]
- Acvrl1 (Activin receptor type-1-like) acts on Tgfbr2 [Cui2007, DIP, HINT, HPRD, InnateDB, NetPath, PhosphoPoint, SPIKE, Wang; PMID 10187774, 23868260, 10716993, 18333754]
- A0A8I5Y0P5 inhibits Tgfbr2 [NetPath, SIGNOR, Wang; PMID 15221015, 11163210, 22298955]
- Dab2 (Disabled homolog 2) activates Tgfbr2 [CancerCellMap, Cui2007, HPRD, NetPath, SPIKE, SignaLink3, Wang; PMID 11387212, 16713569, 23331499]
- Daxx activates Tgfbr2 [CancerCellMap, HPRD, Lit-BM-17, NetPath, SIGNOR, SPIKE, SignaLink3, Wang; PMID 11483955, 17145710, 23331499]
- Dcdc2b activates Tgfbr2 [CancerCellMap, Cui2007, HPRD, NetPath, SIGNOR, SPIKE; PMID 7566156, 11781097, 9774674]
- Smad7 activates Tgfbr2 [CancerCellMap, Cui2007, HPRD, NetPath, Wang; PMID 11278251, 11163210, 15221015]
- Smad2 (SMAD family member 2) inhibits Tgfbr2 [InnateDB, NetPath, Wang; PMID 8980228, 9463378]
- A0A8I6A2T9 acts on Tgfbr2 [HPRD, PhosphoPoint; PMID 15761153]
- A6IS27 acts on Tgfbr2 [connectomeDB2020; PMID 28465413]
- A6JYW0 inhibits Tgfbr2 [CancerCellMap, Cui2007, HPRD, NetPath, SPIKE, Wang; PMID 9865696]
- Cdk1 (Cyclin-dependent kinase 1) acts on Tgfbr2 [CancerCellMap, HPRD, NetPath, PhosphoPoint; PMID 9926943]
- Cgn acts on Tgfbr2 [CellTalkDB, Fantom5, STRING, iTALK; PMID 32196115]
- Hsp90aa1 (Heat shock protein HSP 90-alpha) activates Tgfbr2 [SIGNOR; PMID 18591668]
- Ocln (Occludin) acts on Tgfbr2 [Cellinker; PMID 17916321]
- Ppp2r2b acts on Tgfbr2 [Cellinker; PMID 24319055]
- Smad3 (SMAD family member 3) inhibits Tgfbr2 [HPRD, Wang; PMID 8774881]
- Tssk1b acts on Tgfbr2 [HPRD, PhosphoPoint; PMID 15761153]
- Signalling regulators without a cited paper, each acts on Tgfbr2: A6KA19 [CellChatDB]; Rps27a, Ubb, Ubc [Reactome]; Uba52l1 [Fantom5, Reactome, iTALK]
- Signalling regulators without a cited paper, each inhibits Tgfbr2: Bambi, Ccn2 [Wang]
- Signalling regulators without a cited paper, each activates Tgfbr2: Pdpk1 [Wang]
- Sp1 (Transcription factor Sp1) induces transcription of Tgfbr2 [ExTRI, TFactS, TRRD, TRRUST, DoRothEA confidence A; PMID 10766860, 10982796, 11507078, 11687969, 12750289, 15647279, 15895377, 15905358, 18053089, 22028617, 9632722]
- Elf3 (ETS-related transcription factor Elf-3) induces transcription of Tgfbr2 [ExTRI, GOA, NTNU.Curated; PMID 10644990, 11313868, 11893733, 14582709, 14976186, 9417054]
- Egr1 represses transcription of Tgfbr2 [ExTRI, GEREDB, Pavlidis2021, RegNetwork, TRED, TRRUST, DoRothEA confidence A; PMID 10982796, 12237943, 20621662]
- Ewsr1 represses transcription of Tgfbr2 [ExTRI, TRRUST; PMID 10508522, 10749119, 14534527]
- Fli1 activates (majority of sources) or inhibits Tgfbr2 [ARACNe-GTEx, ExTRI, GEREDB, RegNetwork, TRED, TRRUST, DoRothEA confidence A; PMID 10508522, 10749119, 14534527]
- A6KCI3 induces transcription of Tgfbr2 [ExTRI, NTNU.Curated; PMID 10567368, 9694866]
- Creb1 (Cyclic AMP-responsive element-binding protein 1) induces transcription of Tgfbr2 [ExTRI, NTNU.Curated; PMID 10567368, 20629536]
- Ets1 induces transcription of Tgfbr2 [ARACNe-GTEx, PAZAR, RegNetwork, TRED, TRRUST, DoRothEA confidence A; PMID 10508522, 14976186]
- A0A0G2JSI8 regulates transcription of Tgfbr2 [HTRIdb; PMID 20610535]
- A6HII2 represses transcription of Tgfbr2 [IntAct, SIGNOR, DoRothEA confidence D; PMID 19088080]
- A6K6Z2 induces transcription of Tgfbr2 [ExTRI, NTNU.Curated; PMID 12011061]
- A6KID6 represses transcription of Tgfbr2 [TRRUST; PMID 19088080]
- E2f4 regulates transcription of Tgfbr2 [HTRIdb; PMID 17531812]
- Erg induces transcription of Tgfbr2 [ARACNe-GTEx, ExTRI, NTNU.Curated, RegNetwork, TRED, DoRothEA confidence D; PMID 10749119]
- Etv1 induces transcription of Tgfbr2 [ExTRI, NTNU.Curated; PMID 10749119]
- Etv4 induces transcription of Tgfbr2 [ExTRI, GEREDB, NTNU.Curated, RegNetwork, TRED, TRRUST, DoRothEA confidence A; PMID 14976186]
- Foxp3 regulates transcription of Tgfbr2 [HTRIdb; PMID 20554955]
- Klf14 represses transcription of Tgfbr2 [ExTRI, SIGNOR, TRRUST, DoRothEA confidence D; PMID 19088080]
- Meis1 represses transcription of Tgfbr2 [ExTRI, NTNU.Curated; PMID 22028617]
- Meis2 represses transcription of Tgfbr2 [NTNU.Curated; PMID 22028617]
- Sin3a represses transcription of Tgfbr2 [IntAct; PMID 19088080]
- Smad3 (SMAD family member 3) induces transcription of Tgfbr2 [ExTRI, NTNU.Curated; PMID 16713975]
- Snai2 (Zinc finger protein SNAI2) represses transcription of Tgfbr2 [ExTRI, NTNU.Curated; PMID 22028892]
- Spi1 induces transcription of Tgfbr2 [ExTRI, PAZAR, RegNetwork, TRED, DoRothEA confidence A; PMID 14976186]
- Phosphorylation at Ser213 by Tgfbr2 [HPRD, KEA, PhosphoSite, SIGNOR, phosphoELM; PMID 9155023]
- Phosphorylation at Tyr259 by Tgfbr2 [KEA, PhosphoSite, SIGNOR, phosphoELM; PMID 9169454]
- Phosphorylation at Tyr284 by Src [PhosphoSite, REACH, RLIMS-P, SIGNOR, Sparser; PMID 16859511, 17440088, 19114990, 21532881, 26357075, 26849234, 34193161]; Tgfbr2 [HPRD, KEA, PhosphoSite, SIGNOR, phosphoELM; PMID 9169454]
- Phosphorylation at Tyr336 by Tgfbr2 [KEA, PhosphoSite, SIGNOR, phosphoELM; PMID 9169454]
- Phosphorylation at Ser409 by Tgfbr2 [HPRD, KEA, PhosphoSite, SIGNOR, phosphoELM; PMID 9155023]
- Phosphorylation at Ser416 by Tgfbr2 [HPRD, KEA, PhosphoSite, SIGNOR, phosphoELM; PMID 9155023, 9169454]
- Phosphorylation at Tyr424 by Tgfbr2 [KEA, PhosphoSite, SIGNOR, phosphoELM; PMID 9169454]
- Phosphorylation at Ser441 by Tgfbr2 [HPRD, KEA, PhosphoSite, SIGNOR, phosphoELM; PMID 9155023, 9169454]
- Binding partners, no direction known: App [HINT, InnateDB; PMID 21244100, 21832049]; Eps8 [Cui2007, Wang]; Id3 [Cui2007, Wang]; Marchf7 [BioGRID, HINT; PMID 29794480, 33961781, 34591642]; Ptpn6 [Cui2007, Wang]; Sparc [InnateDB, NetPath; PMID 15034927]